Organism: Musa acuminata
Source: MapMan bin assignment (PLAZA 5.0)

Catalytic component PS (2):
Ma04_g29950, Ma05_g07460

Component NCT (1):
Ma09_g15270

Component PEN2 (1):
Ma09_g08130

Component APH1 (1):
Ma09_g02270

MapMan bin: Protein modification > targeting peptide maturation > endomembrane system > gamma secretase complex
Identifier: 18.11.1.5
Parent bin: Protein modification > targeting peptide maturation > endomembrane system
Child terms with annotated genes: Protein modification > targeting peptide maturation > endomembrane system > gamma secretase complex > catalytic component PS (2); Protein modification > targeting peptide maturation > endomembrane system > gamma secretase complex > component NCT (1); Protein modification > targeting peptide maturation > endomembrane system > gamma secretase complex > component PEN2 (1); Protein modification > targeting peptide maturation > endomembrane system > gamma secretase complex > component APH1 (1)
